Organism: Solanum tuberosum
Source: MapMan bin assignment (Mercator4 v7, UniTato)

Genes assigned to this bin (1):
- Soltu.DM.12G024670

MapMan bin: Coenzyme metabolism > heme homeostasis > heme oxygenase activities > plastidial heme-binding protein *(HBP5)
Identifier: 7.14.2.6
Parent bin: Coenzyme metabolism > heme homeostasis > heme oxygenase activities
